Paenibacillus sp. IHB B 3084

Carbohydrate-active enzymes of this genome, by CAZy family (locus or protein name [GenBank protein]).
Taxonomy ID: 867076
Lineage: cellular organisms; Bacteria; Bacillati; Bacillota; Bacilli; Caryophanales; Paenibacillaceae; Paenibacillus; unclassified Paenibacillus
Glycoside Hydrolases (GH) in 101 proteins; GlycosylTransferases (GT) in 50 proteins; Polysaccharide Lyases (PL) in 9 proteins; Carbohydrate Esterases (CE) in 18 proteins; Carbohydrate-Binding Modules (CBM) in 30 proteins

GH1 (11): ASL14_20395 [ALP38178.1]; ASL14_22050 [ALP38460.1]; ASL14_02825 [ALP35273.1]; ASL14_17120 [ALP37652.1]; ASL14_24510 [ALP38846.1]; ASL14_24865 [ALP38896.1]; ASL14_16430 [ALP37543.1]; ASL14_16620 [ALP37578.1]; ASL14_24235 [ALP38805.1]; ASL14_24845 [ALP38892.1]; ASL14_12960 [ALP39057.1]
GH2 (4): ASL14_10685 [ALP36560.1]; ASL14_08790 [ALP36246.1]; ASL14_13435 [ALP37020.1]; ASL14_02035 [ALP35139.1]
GH3 (2): ASL14_10260 [ALP36483.1]; ASL14_06965 [ALP35947.1]
GH4 (3): ASL14_18170 [ALP37831.1]; ASL14_06720 [ALP38979.1]; ASL14_06555 [ALP35883.1]
GH5 (3): endoglucanase (EG5A) [AHA61670.1]; ASL14_08775 (fragment) [ALP36244.1]; ASL14_19880 [ALP38105.1]
GH5+CBM3 (2): endoglucanase (EG5B) [AHA61671.1]; ASL14_19680 [ALP38072.1]
GH5+CBM46 (2): endoglucanase (EG5C) [AHA61672.1]; ASL14_12175 [ALP36808.1]
GH6+CBM3 (1): ASL14_06550 [ALP35882.1]
GH10 (1): ASL14_12380 [ALP36840.1]
GH11 (1): ASL14_06775 [ALP35915.1]
GH12 (2): ASL14_19825 (fragment) [ALP38096.1]; ASL14_19820 (fragment) [ALP38095.1]
GH13 (4): ASL14_13455 [ALP37024.1]; ASL14_24525 [ALP39157.1]; ASL14_23985 [ALP38765.1]; ASL14_09660 [ALP36398.1]
GH14+CBM25+CBM25+GH13 (1): ASL14_13175 [ALP36976.1]
GH16 (1): ASL14_15875 [ALP37442.1]
GH18 (2): ASL14_09770 [ALP36420.1]; ASL14_16930 [ALP37634.1]
GH23 (2): ASL14_03015 [ALP35302.1]; ASL14_21510 [ALP38370.1]
GH25 (1): ASL14_21885 [ALP38431.1]
GH26 (2): ASL14_21940 [ALP38442.1]; ASL14_05795 [ALP38972.1]
GH27 (1): ASL14_24610 [ALP38859.1]
GH28 (1): ASL14_21850 [ALP38425.1]
GH30 (2): ASL14_08635 [ALP36222.1]; ASL14_06960 [ALP35946.1]
GH31 (1): ASL14_01935 [ALP35123.1]
GH32 (4): ASL14_08290 [ALP36166.1]; ASL14_10430 [ALP36514.1]; ASL14_15960 [ALP37458.1]; ASL14_03665 [ALP35402.1]
GH36 (1): ASL14_23965 [ALP38762.1]
GH38 (1): ASL14_10705 [ALP36564.1]
GH42 (4): ASL14_08515 [ALP36205.1]; ASL14_03530 [ALP35382.1]; ASL14_01665 [ALP35077.1]; ASL14_22130 [ALP38476.1]
GH43 (5): ASL14_02105 [ALP35151.1]; ASL14_00810 [ALP34930.1]; ASL14_07770 [ALP36082.1]; ASL14_10335 [ALP36497.1]; ASL14_02110 [ALP35152.1]
GH43+CBM13 (1): ASL14_03450 [ALP38946.1]
GH43+CBM32 (1): ASL14_12985 [ALP36944.1]
GH43+CBM91 (1): ASL14_21865 [ALP38428.1]
GH44+CBM35+GH26+CBM3 (1): ASL14_14985 [ALP37303.1]
GH48+CBM3 (1): ASL14_26055 [ALP39371.1]
GH51 (2): ASL14_10225 [ALP36478.1]; ASL14_22630 [ALP38558.1]
GH52 (1): ASL14_13250 [ALP36990.1]
GH53 (1): ASL14_22135 [ALP38477.1]
GH53+CBM61 (1): ASL14_03545 [ALP35384.1]
GH65 (1): ASL14_10605 [ALP36545.1]
GH67 (1): ASL14_13245 [ALP36989.1]
GH68 (1): ASL14_08295 [ALP36167.1]
GH78 (2): ASL14_00005 (fragment) [ALP38905.1]; ASL14_20445 [ALP38185.1]
GH84 (1): ASL14_10115 [ALP36460.1]
GH94 (2): ASL14_10265 [ALP36484.1]; ASL14_26075 [ALP39349.1]
GH95 (1): ASL14_16425 [ALP37542.1]
GH105 (3): ASL14_08055 [ALP39001.1]; ASL14_02960 [ALP38936.1]; ASL14_13090 [ALP36963.1]
GH115 (1): ASL14_21995 [ALP38450.1]
GH127 (1): ASL14_10760 [ALP39039.1]
GH130 (2): ASL14_13535 [ALP37040.1]; ASL14_13510 [ALP37035.1]
GH140 (2): ASL14_22060 [ALP38462.1]; ASL14_17860 [ALP37781.1]
GH146 (1): ASL14_06645 [ALP38977.1]
GHnc (1): ASL14_26255 [ALP39382.1]
GT1 (2): ASL14_15965 [ALP37459.1]; ASL14_16035 [ALP37471.1]
GT2 (23): ASL14_04175 [ALP35487.1]; ASL14_00015 [ALP34798.1]; ASL14_18225 [ALP37841.1]; ASL14_16350 [ALP37529.1]; ASL14_14910 [ALP37288.1]; ASL14_18090 [ALP37819.1]; ASL14_17765 [ALP37767.1]; ASL14_17695 [ALP37754.1]; ASL14_03235 (fragment) [ALP35339.1]; ASL14_15095 [ALP37321.1]; ASL14_09125 [ALP39023.1]; ASL14_17685 [ALP37752.1]; ASL14_17690 [ALP37753.1]; ASL14_00020 [ALP34799.1]; ASL14_15170 (fragment) [ALP37336.1]; ASL14_17705 [ALP37756.1]; ASL14_15175 [ALP37337.1]; ASL14_03240 [ALP35340.1]; ASL14_16345 [ALP37528.1]; ASL14_05825 [ALP35755.1]; ASL14_10190 [ALP36472.1]; ASL14_05850 [ALP35760.1]; ASL14_14905 [ALP37287.1]
GT2+GT2 (1): ASL14_15130 [ALP37328.1]
GT4 (11): ASL14_05820 [ALP35754.1]; ASL14_01975 [ALP35131.1]; ASL14_05815 [ALP35753.1]; ASL14_18235 [ALP37843.1]; ASL14_02285 [ALP35179.1]; ASL14_17655 [ALP37746.1]; ASL14_24670 [ALP38867.1]; ASL14_17740 [ALP37763.1]; ASL14_05810 [ALP38973.1]; ASL14_23480 [ALP38694.1]; ASL14_17775 [ALP37768.1]
GT5 (1): ASL14_25825 [ALP39306.1]
GT26 (3): ASL14_05840 [ALP35758.1]; ASL14_05730 [ALP35741.1]; ASL14_14610 [ALP39067.1]
GT28 (3): ASL14_09015 [ALP36288.1]; ASL14_21660 [ALP38390.1]; ASL14_04185 [ALP35489.1]
GT35 (1): ASL14_00535 [ALP34879.1]
GT51 (2): ASL14_11315 [ALP36658.1]; ASL14_22555 [ALP38544.1]
GT121 (1): ASL14_05845 [ALP35759.1]
GTnc (1): ASL14_15135 [ALP37329.1]
GTnc+GTnc (1): ASL14_03230 [ALP35338.1]
PL1 (2): ASL14_03510 [ALP35378.1]; ASL14_19815 [ALP38094.1]
PL3 (1): ASL14_07070 [ALP35966.1]
PL9 (1): ASL14_20885 [ALP38265.1]
PL10 (1): ASL14_03105 [ALP35315.1]
PL11 (2): ASL14_06945 [ALP35944.1]; ASL14_06615 [ALP35894.1]
PL33 (1): ASL14_00365 [ALP38910.1]
CE2 (1): ASL14_18060 [ALP37813.1]
CE4 (7): ASL14_19410 [ALP38032.1]; ASL14_25795 [ALP39301.1]; ASL14_13075 [ALP36960.1]; ASL14_15580 [ALP37407.1]; ASL14_09650 [ALP36396.1]; ASL14_02600 [ALP35233.1]; ASL14_05380 [ALP35678.1]
CE7 (2): ASL14_19695 [ALP38075.1]; ASL14_13540 [ALP37041.1]
CE8 (2): ASL14_21860 [ALP38427.1]; ASL14_16030 (fragment) [ALP37470.1]
CE9 (1): ASL14_17920 [ALP37789.1]
CE12 (4): ASL14_24825 [ALP38888.1]; ASL14_21820 [ALP38419.1]; ASL14_08060 [ALP36128.1]; ASL14_04385 [ALP35521.1]
CE14 (1): ASL14_23475 [ALP38693.1]
CBM6+GH3 (1): ASL14_13900 [ALP37104.1]
CBM13 (1): ASL14_10695 [ALP36562.1]
CBM22+CBM22+GH10 (1): ASL14_13395 [ALP37014.1]
CBM32 (1): ASL14_08700 [ALP36232.1]
CBM34+GH13 (1): ASL14_09610 [ALP36389.1]
CBM48+GH13 (1): ASL14_25830 [ALP39307.1]
CBM50 (6): ASL14_12135 [ALP36801.1]; ASL14_14710 [ALP37249.1]; ASL14_06060 [ALP35795.1]; ASL14_06010 [ALP35785.1]; ASL14_25800 [ALP39302.1]; ASL14_25660 [ALP39292.1]
CBM50+CBM50 (3): ASL14_18565 [ALP37895.1]; ASL14_18165 [ALP37830.1]; ASL14_02565 [ALP35226.1]
CBM63 (1): ASL14_21035 [ALP38289.1]
CBM66+PL1 (1): ASL14_10645 [ALP36552.1]